Valine, leucine and isoleucine degradation - Thermosipho ferrireducens
KEGG pathway tfe00280
Organism: Thermosipho ferrireducens (Prokaryotes > Bacteria > Thermotogota > Thermosipho)
Projected from a reference pathway through KEGG orthologs, so not all of it need apply to this organism.
Class: Metabolism > Amino acid metabolism

Propanoyl-CoA metabolism, propanoyl-CoA => succinyl-CoA (module M00741, partly present):
1. Propanoyl-CoA => (S)-Methylmalonyl-CoA. Reaction R01859. No gene is listed for this step.
2. (S)-Methylmalonyl-CoA <=> (R)-Methylmalonyl-CoA. (R)-Methylmalonyl-CoA <=> (S)-Methylmalonyl-CoA (R02765, EC 5.1.99.1). Catalysed by methylmalonyl-CoA/ethylmalonyl-CoA epimerase: mce (JYK00_01040).
3. (R)-Methylmalonyl-CoA <=> Succinyl-CoA (R00833, EC 5.4.99.2). Catalysed by methylmalonyl-CoA mutase, N-terminal domain: JYK00_00930; methylmalonyl-CoA mutase, C-terminal domain: JYK00_01060.

Further reactions:
* L-Leucine <=> 4-Methyl-2-oxopentanoate. L-Leucine + 2-Oxoglutarate <=> 4-Methyl-2-oxopentanoate + L-Glutamate (R01090, EC 2.6.1.42). Catalysed by branched-chain amino acid aminotransferase: JYK00_01745.
* Enzyme N6-(dihydrolipoyl)lysine => Enzyme N6-(lipoyl)lysine. Enzyme N6-(dihydrolipoyl)lysine + NAD+ <=> Enzyme N6-(lipoyl)lysine + NADH + H+ (R07618, EC 1.8.1.4). Catalysed by dihydrolipoyl dehydrogenase: lpdA (JYK00_08515).
* Acetyl-CoA <=> Acetoacetyl-CoA. 2 Acetyl-CoA <=> CoA + Acetoacetyl-CoA (R00238, EC 2.3.1.9). Catalysed by acetyl-CoA C-acetyltransferase: JYK00_06765.
* L-Valine <=> 3-Methyl-2-oxobutanoic acid. L-Valine + 2-Oxoglutarate <=> 3-Methyl-2-oxobutanoic acid + L-Glutamate (R01214, EC 2.6.1.42). Catalysed by branched-chain amino acid aminotransferase: JYK00_01745.
* L-Isoleucine <=> (S)-3-Methyl-2-oxopentanoic acid. L-Isoleucine + 2-Oxoglutarate <=> (S)-3-Methyl-2-oxopentanoic acid + L-Glutamate (R02199, EC 2.6.1.42). Catalysed by branched-chain amino acid aminotransferase: JYK00_01745.
